# Inositol phosphate metabolism - Serratia marcescens WW4
KEGG pathway smw00562
Organism: Serratia marcescens WW4 (Prokaryotes > Bacteria > Enterobacteria > Serratia)
Projected from a reference pathway through KEGG orthologs, so not all of it need apply to this organism.
Class: Metabolism > Carbohydrate metabolism

[Reactions]
- 1D-myo-Inositol 3-phosphate => myo-Inositol. 1D-myo-Inositol 3-phosphate + H2O <=> myo-Inositol + Orthophosphate (R01187, EC 3.1.3.25). Catalysed by myo-inositol-1(or 4)-monophosphatase: SMWW4_v1c25050, suhB (SMWW4_v1c37340).
- 1-Phosphatidyl-D-myo-inositol => Inositol 1-phosphate. 1-Phosphatidyl-D-myo-inositol + H2O <=> Inositol 1-phosphate + 1,2-Diacyl-sn-glycerol (R03332, EC 3.1.4.3). Catalysed by phospholipase C: SMWW4_v1c41610.
- Inositol 1-phosphate => myo-Inositol. Inositol 1-phosphate + H2O <=> myo-Inositol + Orthophosphate (R01185, EC 3.1.3.25). Catalysed by myo-inositol-1(or 4)-monophosphatase: SMWW4_v1c25050, suhB.
- myo-Inositol 4-phosphate => myo-Inositol. myo-Inositol 4-phosphate + H2O <=> myo-Inositol + Orthophosphate (R01186, EC 3.1.3.25). Catalysed by myo-inositol-1(or 4)-monophosphatase: SMWW4_v1c25050, suhB.

[Compounds on the reference map, across all species]
Acetyl-CoA; D-Glucose 6-phosphate; Glycerone phosphate; D-Glyceraldehyde 3-phosphate; myo-Inositol; D-Glucuronate; 3-Oxopropanoate; D-Tagaturonate; 1,2-Diacyl-sn-glycerol; 2,4,6/3,5-Pentahydroxycyclohexanone; Inositol 1-phosphate; 1-Phosphatidyl-D-myo-inositol; Phytic acid; 1D-myo-Inositol 1,4-bisphosphate; 1D-myo-Inositol 1,3,4-trisphosphate; D-myo-Inositol 1,4,5-trisphosphate; 1D-myo-Inositol 1,3,4,5-tetrakisphosphate; 1-Phosphatidyl-1D-myo-inositol 4-phosphate; 1D-myo-Inositol 1,3,4,5,6-pentakisphosphate; myo-Inositol 4-phosphate; D-Bornesitol; L-Bornesitol; 1D-myo-Inositol 3-phosphate; D-myo-Inositol 1,3-bisphosphate; D-myo-Inositol 3,4-bisphosphate; 3D-3,5/4-Trihydroxycyclohexane-1,2-dione; 1D-myo-Inositol 1,3,4,6-tetrakisphosphate; 1D-myo-Inositol 3,4,5,6-tetrakisphosphate; 1-Phosphatidyl-1D-myo-inositol 3-phosphate; D-myo-Inositol 1,2,4,5,6-pentakisphosphate; Inositol 1,2,3,5,6-pentakisphosphate; 1-Phosphatidyl-D-myo-inositol 4,5-bisphosphate; Phosphatidylinositol-3,4,5-trisphosphate; scyllo-Inositol; 2-Deoxy-5-keto-D-gluconic acid; 2-Deoxy-5-keto-D-gluconic acid 6-phosphate; 1-Phosphatidyl-1D-myo-inositol 3,4-bisphosphate; 1D-myo-Inositol 1,4,5,6-tetrakisphosphate; 1-Phosphatidyl-1D-myo-inositol 3,5-bisphosphate; 1-Phosphatidyl-1D-myo-inositol 5-phosphate; 5-Deoxy-D-glucuronate; CDP-1L-myo-inositol; Bis(1L-myo-inositol)-3,1'-phosphate 1-phosphate; 1D-chiro-Inositol; 1-Keto-D-chiro-inositol; 3-Dehydro-scyllo-inosose; 5-Dehydro-L-gluconate

[Related pathways]
- Glycolysis / Gluconeogenesis; Citrate cycle (TCA cycle); Pentose and glucuronate interconversions; Glycerophospholipid metabolism
